Glycerophospholipid metabolism in Neogale vison

Class: Membrane lipid metabolism. Proteins placed by automatic annotation (unreviewed entries).

Member: glycerone-phosphate O-acyltransferase (EC 2.3.1.42). Genes: GNPAT (A0A8C7BYW2)
  dihydroxyacetone phosphate + an acyl-CoA = a 1-acylglycerone 3-phosphate + CoA [RHEA:17657]
  dihydroxyacetone phosphate + hexadecanoyl-CoA = 1-hexadecanoylglycerone 3-phosphate + CoA [RHEA:40715]
Member: glycerone-phosphate O-acyltransferase (EC 2.3.1.42). Genes: GNPAT (A0A8C7C476)
  dihydroxyacetone phosphate + hexadecanoyl-CoA = 1-hexadecanoylglycerone 3-phosphate + CoA [RHEA:40715]
  dihydroxyacetone phosphate + an acyl-CoA = a 1-acylglycerone 3-phosphate + CoA [RHEA:17657]
